Organism: Pseudomonas multiresinivorans. Proteins placed by automatic annotation (unreviewed entries).

Sub-pathway: phosphatidylglycerol from CDP-diacylglycerol
Step 2 of 2: phosphatidylglycerophosphatase (EC 3.1.3.27). Genes: G4G71_28950 (A0A7Z3GT28)
  a 1,2-diacyl-sn-glycero-3-phospho-(1'-sn-glycero-3'-phosphate) + H2O = a 1,2-diacyl-sn-glycero-3-phospho-(1'-sn-glycerol) + phosphate [RHEA:33751]

Pathway: phosphatidylglycerol biosynthesis (phospholipid metabolism) in Pseudomonas multiresinivorans.
